# Propanoate Metabolism (SMP0446581, PW463243)

Organism: Alloprevotella tannerae ATCC 51259
Category: Metabolite Pathway / Metabolic
Propagated by homology from SMP0000957

## Reactions among these elements
1.  (2Z)-2-aminobut-2-enoate => 2-iminobutanoate
2. 2-iminobutanoate + Water + Hydrogen Ion => Ammonium + 2-Ketobutyric acid
3. Adenosine diphosphate + propanoyl phosphate => Adenosine triphosphate + Propionic acid; catalysed by acetate kinase

## Proteins
Uncharacterized protein; Citrate lyase alpha chain; Acetate kinase; Phosphate acetyltransferase; Pyruvate dehydrogenase

## Genes in the diagram
citF, ackA

## Compounds and other labels in the diagram
 (2Z)-2-aminobut-2-enoate; 2-iminobutanoate; 2-Ketobutyric acid; 2-Methylcitric acid; 4Fe-4S; Adenosine diphosphate; Adenosine monophosphate; Adenosine triphosphate; Adenosylcobalamin; Ammonium; Carbon dioxide; cis-2-Methylaconitate; Coenzyme A; Formic acid; Hydrogen Ion; L-Threonine; Magnesium; Methylisocitric acid; Methylmalonyl-CoA; Oxalacetic acid; Phosphate; propanoyl phosphate; Propionic acid; Propionyl-CoA; Protein; Pyrophosphate; Pyruvic acid; Succinic acid; Succinyl-CoA; Water

## Description
Starting from L-threonine, this compound is deaminated through a threonine deaminase resulting in a hydrogen ion, a water molecule and a (2z)-2-aminobut-2-enoate. The latter compound then isomerizes to a 2-iminobutanoate, This compound then reacts spontaneously with hydrogen ion and a water molecule resulting in a ammonium and a 2-Ketobutyric acid. The latter compound interacts with CoA through a pyruvate formate-lyase / 2-ketobutyrate formate-lyase resulting in a formic acid and a propionyl-CoA. Propionyl-CoA can then be processed either into a 2-methylcitric acid or into a propanoyl phosphate. Propionyl-CoA interacts with oxalacetic acid and a water molecule through a 2-methylcitrate synthase resulting in a hydrogen ion, a CoA and a 2-Methylcitric acid.The latter compound is dehydrated through a 2-methylcitrate dehydratase resulting in a water molecule and cis-2-methylaconitate. The latter compound is then dehydrated by a bifunctional aconitate hydratase 2 and 2-methylisocitrate dehydratase resulting in a water molecule and methylisocitric acid. The latter compound is then processed by 2-methylisocitrate lyase resulting in a release of succinic acid and pyruvic acid. Succinic acid can then interact with a propionyl-CoA through a propionyl-CoA:succinate CoA transferase resulting in a propionic acid and a succinyl CoA. Succinyl-CoA is then isomerized through a methylmalonyl-CoA mutase resulting in a methylmalonyl-CoA. This compound is then decarboxylated through a methylmalonyl-CoA decarboxylase resulting in a release of Carbon dioxide and Propionyl-CoA. Propionyl-CoA interacts with a phosphate through a phosphate acetyltransferase / phosphate propionyltransferase resulting in a CoA and a propanoyl phosphate. Propionyl-CoA can react with a phosphate through a phosphate acetyltransferase / phosphate propionyltransferase resulting in a CoA and a propanoyl phosphate. The latter compound is then dephosphorylated through a ADP driven acetate kinase/propionate kinase protein complex resulting in an ATP and Propionic acid. Propionic acid can be processed by a reaction with CoA through a ATP-driven propionyl-CoA synthetase resulting in a pyrophosphate, an AMP and a propionyl-CoA.